Coenzyme F420 biosynthesis in Nonomuraea zeae

Class: Cofactor biosynthesis. Proteins placed by automatic annotation (unreviewed entries).

Member: phosphoenolpyruvate guanylyltransferase (EC 2.7.7.105). Genes: cofC (ETD85_34235, A0A5S4G776)
  phosphoenolpyruvate + GTP + H(+) = enolpyruvoyl-2-diphospho-5'-guanosine + diphosphate [RHEA:30519]
